# Glycerophospholipid metabolism - Platalea leucorodia (Eurasian spoonbill)
KEGG pathway plec00564
Organism: Platalea leucorodia (Eurasian spoonbill) (Eukaryotes > Animals > Birds > Pelecaniformes)
Genes are placed on KEGG's reference pathway by orthology. The organism may not use every step.
Only part of this genome's gene assignments is listed here.
Class: Metabolism > Lipid metabolism

[Phosphatidylethanolamine (PE) biosynthesis, ethanolamine => PE (module M00092, complete in this genome)]
(1) Ethanolamine => Ethanolamine phosphate. ATP + Ethanolamine <=> ADP + Ethanolamine phosphate (R01468, EC 2.7.1.82). Catalysed by choline/ethanolamine kinase: CHKB (309588773), CHKA (309593816).
(2) Ethanolamine phosphate => CDP-ethanolamine. CTP + Ethanolamine phosphate <=> Diphosphate + CDP-ethanolamine (R02038, EC 2.7.7.14). Catalysed by ethanolamine-phosphate cytidylyltransferase: PCYT2 (309597421).
(3) CDP-ethanolamine => Phosphatidylethanolamine. Reaction R02057.

[Phosphatidylcholine (PC) biosynthesis, choline => PC (module M00090, partly present)]
(1) Choline => Choline phosphate. ATP + Choline <=> ADP + Choline phosphate (R01021, EC 2.7.1.32). Catalysed by choline/ethanolamine kinase: CHKB, CHKA.
(2) Choline phosphate => CDP-choline. CTP + Choline phosphate <=> Diphosphate + CDP-choline (R01890, EC 2.7.7.15). Catalysed by choline-phosphate cytidylyltransferase: PCYT1B (309586800), PCYT1A (309594492).
(3) CDP-choline => Phosphatidylcholine. Reaction R01321.

[Further reactions]
- Phosphatidylcholine => Phosphatidate. Phosphatidylcholine + H2O <=> Phosphatidate + Choline (R01310, EC 3.1.4.4). Catalysed by phospholipase D3/4: PLD4 (309592914), PLD3 (309600899).
- Phosphatidate => 1,2-Diacyl-sn-glycerol. Phosphatidate + H2O <=> 1,2-Diacyl-sn-glycerol + Orthophosphate (R02239, EC 3.1.3.4). Catalysed by phospholipid phosphatase: PLPP3 (309591386), PLPP2 (309599618), PLPP1 (309602783); phosphatidate phosphatase LPIN: LPIN1 (309588412), LPIN2 (309596464), LPIN3 (309596927).
- Phosphatidylcholine => 1-Acyl-sn-glycero-3-phosphocholine. Phosphatidylcholine + H2O <=> 1-Acyl-sn-glycero-3-phosphocholine + Fatty acid (R01315, EC 3.1.1.4). Catalysed by secretory phospholipase A2: PLA2G12B (309590137), PLA2G10 (309590845), PLA2G12A (309592420), PLA2G3 (309596510), PLA2G1B (309596800), LOC309598347 (309598347), LOC309602767 (309602767); phospholipase B1, membrane-associated: PLB1 (309588290); cytosolic phospholipase A2: PLA2G4A (309590703), LOC309593038 (309593038), LOC309593326 (309593326), LOC309593327 (309593327), PLA2G4F (309593498), LOC309593499 (309593499), LOC309593800 (309593800), LOC309593801 (309593801), LOC309593802 (309593802), LOC309593803 (309593803); calcium-independent phospholipase A2: PLA2G6 (309588686).
- 1-Acyl-sn-glycero-3-phosphocholine => sn-Glycero-3-phosphocholine. 1-Acyl-sn-glycero-3-phosphocholine + H2O <=> sn-Glycero-3-phosphocholine + Fatty acid (R02746, EC 3.1.1.5). Catalysed by lysophospholipase III: PLA2G15 (309594510); phospholipase B1, membrane-associated: PLB1; lysophospholipid hydrolase: PNPLA7 (309597595), PNPLA6 (309601208).
- sn-Glycero-3-phosphocholine => sn-Glycerol 3-phosphate + Choline. sn-Glycero-3-phosphocholine + H2O <=> Choline + sn-Glycerol 3-phosphate (R01030, EC 3.1.4.2). Catalysed by glycerophosphocholine phosphodiesterase: GDPD5 (309602956).
- Glycerone phosphate => Acylglycerone phosphate. Acyl-CoA + Glycerone phosphate <=> CoA + Acylglycerone phosphate (R01013, EC 2.3.1.42). Catalysed by glyceronephosphate O-acyltransferase: GNPAT (309588110).
- 1-Acyl-sn-glycerol 3-phosphate => Phosphatidate. Phosphatidate + CoA <=> 1-Acyl-sn-glycerol 3-phosphate + Acyl-CoA (R02241, EC 2.3.1.51). Catalysed by lysocardiolipin and lysophospholipid acyltransferase: LCLAT1 (309588190); lysophosphatidic acid acyltransferase / lysophosphatidylinositol acyltransferase: AGPAT3 (309587127), AGPAT4 (309587831).
- 2-Acyl-sn-glycero-3-phosphocholine => sn-Glycero-3-phosphocholine. 2-Acyl-sn-glycero-3-phosphocholine + H2O <=> sn-Glycero-3-phosphocholine + Fatty acid (R02747, EC 3.1.1.5). Catalysed by lysophospholipase II: LYPLA2 (309598778); phospholipase B1, membrane-associated: PLB1; lysophospholipid hydrolase: PNPLA7, PNPLA6.
- Phosphatidylethanolamine => Phosphatidate. Phosphatidylethanolamine + H2O <=> Ethanolamine + Phosphatidate (R02051, EC 3.1.4.4). Catalysed by phospholipase D3/4: PLD4, PLD3.
- Phosphatidylethanolamine => Ethanolamine phosphate + 1,2-Diacyl-sn-glycerol. Phosphatidylethanolamine + H2O <=> 1,2-Diacyl-sn-glycerol + Ethanolamine phosphate (R02052, EC 3.1.4.62). Catalysed by sphingomyelin synthase / ceramide phosphoethanolamine synthase / phosphatidylethanolamine phospholipase C: SGMS1 (309590009), SGMS2 (309591961); ceramide phosphoethanolamine synthase / phosphatidylethanolamine phospholipase C: SAMD8 (309590064).
- Phosphatidylethanolamine => 1-Acyl-sn-glycero-3-phosphoethanolamine. Phosphatidylethanolamine + H2O <=> 1-Acyl-sn-glycero-3-phosphoethanolamine + Fatty acid (R02053, EC 3.1.1.4). Catalysed by secretory phospholipase A2: PLA2G12B, PLA2G10, PLA2G12A, PLA2G3, PLA2G1B, LOC309598347, LOC309602767; phospholipase B1, membrane-associated: PLB1; cytosolic phospholipase A2: PLA2G4A, LOC309593038, LOC309593326, LOC309593327, PLA2G4F, LOC309593499, LOC309593800, LOC309593801, LOC309593802, LOC309593803; calcium-independent phospholipase A2: PLA2G6.
- 1-Acyl-sn-glycero-3-phosphoethanolamine => sn-Glycero-3-phosphoethanolamine. 1-Acyl-sn-glycero-3-phosphoethanolamine + H2O <=> Fatty acid + sn-Glycero-3-phosphoethanolamine (R03416, EC 3.1.1.5). Catalysed by phospholipase B1, membrane-associated: PLB1; lysophospholipid hydrolase: PNPLA7, PNPLA6.
- sn-Glycero-3-phosphoethanolamine => Ethanolamine + sn-Glycerol 3-phosphate. sn-Glycero-3-phosphoethanolamine + H2O <=> Ethanolamine + sn-Glycerol 3-phosphate (R01470, EC 3.1.4.2). Catalysed by glycerophosphocholine phosphodiesterase: GDPD5.
- 2-Acyl-sn-glycero-3-phosphoethanolamine => sn-Glycero-3-phosphoethanolamine. 2-Acyl-sn-glycero-3-phosphoethanolamine + H2O <=> Fatty acid + sn-Glycero-3-phosphoethanolamine (R03417, EC 3.1.1.5). Catalysed by lysophospholipase II: LYPLA2; phospholipase B1, membrane-associated: PLB1; lysophospholipid hydrolase: PNPLA7, PNPLA6.
- Monolysocardiolipin => Cardiolipin. Acyl-CoA + Monolysocardiolipin <=> CoA + Cardiolipin (R09037, EC 2.3.1.-). Catalysed by lysocardiolipin and lysophospholipid acyltransferase: LCLAT1.
- 1-Acylglycerophosphoinositol => 1-Phosphatidyl-D-myo-inositol. Acyl-CoA + 1-Acylglycerophosphoinositol <=> CoA + 1-Phosphatidyl-D-myo-inositol (R09034, EC 2.3.1.-). Catalysed by lysocardiolipin and lysophospholipid acyltransferase: LCLAT1; lysophosphatidic acid acyltransferase / lysophosphatidylinositol acyltransferase: AGPAT3, AGPAT4.
- 1-Acyl-sn-glycero-3-phosphoglycerol => Phosphatidylglycerol. Acyl-CoA + 1-Acyl-sn-glycero-3-phosphoglycerol <=> CoA + Phosphatidylglycerol (R09036, EC 2.3.1.-). Catalysed by lysocardiolipin and lysophospholipid acyltransferase: LCLAT1; lysophosphatidylglycerol acyltransferase 1: LPGAT1 (309588344).

[Modules complete in this genome]
- Phosphatidylethanolamine (PE) biosynthesis, ethanolamine => PE (M00092)
